2-arachidonoylglycerol biosynthesis in Fistulifera solaris
Subsystem of 16bestgem Fistulifera solaris, a genome-scale metabolic model of Fistulifera solaris. It holds 3 reactions and 16 genes.

1. phosphatidylinositol phospholipase C, delta (RXN-20519)
   2-arachidonoyl-sn-glycero-3-phospho-D-myo-inositol 4,5-bisphosphate + H2O → 2-arachidonoylglycerol + D-myo-inositol (1,4,5)-trisphosphate + H+  (cytosol)
   Genes: (FisN_4Hh561 and FisN_4Lh561) or (FisN_1Lh059 and FisN_1Hh059) or (FisN_3Lh483 and FisN_3Hh483 and FisN_15Lh267 and FisN_15Hh267)

2. phosphatidylinositol phospholipase C, delta (RXN-20523)
   a 1-acyl-2-arachidonoyl-sn-glycero-3-phospho-D-myo-inositol 4,5-bisphosphate + H2O → an 1-acyl-2-arachidonoyl-sn-glycerol + D-myo-inositol (1,4,5)-trisphosphate + H+  (cytosol)
   Genes: (FisN_1Lh059 and FisN_1Hh059) or (FisN_3Lh483 and FisN_3Hh483 and FisN_15Lh267 and FisN_15Hh267) or (FisN_4Hh561 and FisN_4Lh561)

3. phosphatidate phosphatase LPIN (RXN-20535)
   a 1-acyl-2-arachidonoyl-sn-glycerol 3-phosphate + H2O → an 1-acyl-2-arachidonoyl-sn-glycerol + phosphate  (cytosol)
   Genes: (FisN_1Lh359 and FisN_1Hh359) or (FisN_19Hh096 and FisN_19Lh096) or (FisN_24Lu057 and FisN_4Lu598) or (FisN_31Lh025 and FisN_31Hh025)

Genes: FisN_4Hh561, FisN_4Lh561, FisN_1Lh059, FisN_1Hh059, FisN_3Lh483, FisN_3Hh483, FisN_15Lh267, FisN_15Hh267, FisN_1Lh359, FisN_1Hh359, FisN_19Hh096, FisN_19Lh096, FisN_24Lu057, FisN_4Lu598, FisN_31Lh025, FisN_31Hh025